Organism: Homo sapiens
Modification: phosphorylation
Evidence: text mining, prediction, high-throughput screens or automatic expansion of pathway diagrams; not curated as such by hand; the effect may be indirect

Proteins and sites reported downstream:
RELA: Ser536 [Sparser; PMID 31614149]

Upstream protein: NFIA
Protein name: Nuclear factor 1 A-type